7-cyano-7-deazaguanine biosynthesis in Blastomonas ursincola

Class: Purine metabolism. Proteins placed by automatic annotation (unreviewed entries).

Member: 7-carboxy-7-deazaguanine synthase (EC 4.3.99.3). Genes: queE (FG486_05960, A0A7V8RCE8)
  6-carboxy-5,6,7,8-tetrahydropterin + H(+) = 7-carboxy-7-carbaguanine + NH4(+) [RHEA:27974]
Member: 7-cyano-7-deazaguanine synthase (EC 6.3.4.20). Genes: queC (FG486_00725, A0A7V8U6N1)
  7-carboxy-7-carbaguanine + NH4(+) + 2 ATP = 7-cyano-7-carbaguanine + 2 AMP + 2 diphosphate + 2 H(+) [RHEA:27982]
